1,2-propanediol degradation in Pseudideonella sakaiensis

Class: Polyol metabolism. Proteins placed by automatic annotation (unreviewed entries).

Member: acetate kinase (EC 2.7.2.1). Genes: ackA (ISF6_3956, A0A0K8NUW7)
  acetate + ATP = acetyl phosphate + ADP [RHEA:11352]
